# alpha-Linolenic acid metabolism - Pyrus communis (pear)
KEGG pathway pcox00592
Organism: Pyrus communis (pear) (Eukaryotes > Plants > Eudicots > Rose family)
Genes are placed on KEGG's reference pathway by orthology. The organism may not use every step.
Only part of this genome's gene assignments is listed here.
Class: Metabolism > Lipid metabolism

Reactions
(9Z,12Z,15Z)-Octadecatrienoic acid => 13(S)-HPOT. (9Z,12Z,15Z)-Octadecatrienoic acid + Oxygen <=> 13(S)-HPOT (R07869, EC 1.13.11.12). Catalysed by lipoxygenase: 137708010, 137726743.
(9S,13S,15Z)-12-Oxophyto-10,15-dienoate => (9S,13S,15Z)-12-Oxo-10,11-dihydrophyto-15-enoate. (9S,13S,15Z)-12-Oxo-10,11-dihydrophyto-15-enoate + NADP+ <=> (9S,13S,15Z)-12-Oxophyto-10,15-dienoate + NADPH + H+ (R03401, EC 1.3.1.42). Catalysed by 12-oxophytodienoic acid reductase: 137727723, 137742032.
OPC8-CoA => trans-2-Enoyl-OPC8-CoA. OPC8-CoA + FAD <=> trans-2-Enoyl-OPC8-CoA + FADH2 (R07888, EC 1.3.3.6). Catalysed by acyl-CoA oxidase: 137744262.
OPC6-CoA => trans-2-Enoyl-OPC6-CoA. OPC6-CoA + FAD <=> trans-2-Enoyl-OPC6-CoA + FADH2 (R07892, EC 1.3.3.6). Catalysed by acyl-CoA oxidase: 137744262.
OPC4-CoA => trans-2-Enoyl-OPC4-CoA. OPC4-CoA + FAD <=> trans-2-Enoyl-OPC4-CoA + FADH2 (R07896, EC 1.3.3.6). Catalysed by acyl-CoA oxidase: 137744262.
(9Z,12Z,15Z)-Octadecatrienoic acid => 9(S)-HPOT. (9Z,12Z,15Z)-Octadecatrienoic acid + Oxygen <=> 9(S)-HPOT (R07864, EC 1.13.11.12). Catalysed by lipoxygenase: 137708010, 137726743.
(9Z,12Z,15Z)-Octadecatrienoic acid => 2(R)-HPOT. (9Z,12Z,15Z)-Octadecatrienoic acid + Oxygen <=> 2(R)-HPOT (R12775, EC 1.13.11.92). Catalysed by fatty acid alpha-dioxygenase: 137712003.
(-)-Jasmonic acid => Methyl jasmonate. S-Adenosyl-L-methionine + (-)-Jasmonic acid <=> S-Adenosyl-L-homocysteine + Methyl jasmonate (R05759, EC 2.1.1.141). Catalysed by jasmonate O-methyltransferase: 137714616.
Phosphatidylcholine => (9Z,12Z,15Z)-Octadecatrienoic acid. Phosphatidylcholine + H2O <=> 2-Acyl-sn-glycero-3-phosphocholine + (9Z,12Z,15Z)-Octadecatrienoic acid (R07860, EC 3.1.1.32). Catalysed by phospholipase A1: 137746736.

Modules complete in this genome
Jasmonic acid biosynthesis (M00113)
